Monobactam biosynthesis - Mycobacterium antarcticum
KEGG pathway myq00261
Organism: Mycobacterium antarcticum (Prokaryotes > Bacteria > Actinomycetota > Mycolicibacterium)
Derived from the reference map by orthology, which does not show that the pathway is active here.
Only part of this genome's gene assignments is listed here.
Class: Metabolism > Biosynthesis of other secondary metabolites

Monobactams are beta-lactam antibiotics containing a monocyclic beta-lactam nucleus, which is structurally different from penicillin and cephalosporin core structures with another fused ring. This diagram shows biosynthesis of nocardicin A, a naturally occurring monobactam, via the pentapeptide formed by condensation of L-4-hydroxyphenylglycine (L-pHPG), L-arginine and L-serine. Other naturally occurring monobactams are also shown but the biosynthetic pathway is not yet fully characterized. Sulfazecin and other 3-aminomonobactamic acid derivatives are derived from serine or threonine, and tabtoxinine-beta-lactam is a phytotoxin. Aztreonam, a synthetic monobactam originally isolated as SQ 26,180 from Chromobacterium violaceum, is the first clinically used monobactam.

Reactions:
* L-Aspartate => 4-Phospho-L-aspartate. ATP + L-Aspartate <=> ADP + 4-Phospho-L-aspartate (R00480, EC 2.7.2.4). Catalysed by aspartate kinase: ask (TUM20985_04550).
* Pyruvate + L-Aspartate 4-semialdehyde => (2S,4S)-4-Hydroxy-2,3,4,5-tetrahydrodipicolinate. L-Aspartate 4-semialdehyde + Pyruvate <=> (2S,4S)-4-Hydroxy-2,3,4,5-tetrahydrodipicolinate + H2O (R10147, EC 4.3.3.7). Catalysed by 4-hydroxy-tetrahydrodipicolinate synthase: TUM20985_38700.
* (2S,4S)-4-Hydroxy-2,3,4,5-tetrahydrodipicolinate => 2,3,4,5-Tetrahydrodipicolinate. 2,3,4,5-Tetrahydrodipicolinate + NAD+ + H2O <=> (2S,4S)-4-Hydroxy-2,3,4,5-tetrahydrodipicolinate + NADH + H+ (R04198, EC 1.17.1.8). Catalysed by 4-hydroxy-tetrahydrodipicolinate reductase: dapB_5 (TUM20985_16590), dapB_8 (TUM20985_35340).
* (2S,4S)-4-Hydroxy-2,3,4,5-tetrahydrodipicolinate => 2,3,4,5-Tetrahydrodipicolinate. 2,3,4,5-Tetrahydrodipicolinate + NADP+ + H2O <=> (2S,4S)-4-Hydroxy-2,3,4,5-tetrahydrodipicolinate + NADPH + H+ (R04199, EC 1.17.1.8). Catalysed by 4-hydroxy-tetrahydrodipicolinate reductase: dapB_5, dapB_8.

Other genes on the map:
* asd (TUM20985_04560): aspartate-semialdehyde dehydrogenase [K00133; EC 1.2.1.11]
